A KEGG organism pathway
Organism: Nonlabens sp. MB-3u-79 (Prokaryotes > Bacteria > Bacteroidota > Nonlabens)
Derived from the reference map by orthology, which does not show that the pathway is active here.

[Reaction sequence 1]
1. Chorismate => Anthranilate. Chorismate + Ammonia <=> Anthranilate + Pyruvate + H2O (R00985, EC 4.1.3.27). Catalysed by anthranilate synthase component I: CW736_07100; anthranilate synthase component II: CW736_07090. Alternatively: Chorismate + L-Glutamine <=> Anthranilate + Pyruvate + L-Glutamate (R00986, EC 4.1.3.27). Catalysed by anthranilate synthase component I: CW736_07100; anthranilate synthase component II: CW736_07090.
2. Anthranilate <=> N-(5-Phospho-D-ribosyl)anthranilate. N-(5-Phospho-D-ribosyl)anthranilate + Diphosphate <=> Anthranilate + 5-Phospho-alpha-D-ribose 1-diphosphate (R01073, EC 2.4.2.18). Catalysed by anthranilate phosphoribosyltransferase: trpD (CW736_07085).
3. N-(5-Phospho-D-ribosyl)anthranilate <=> 1-(2-Carboxyphenylamino)-1-deoxy-D-ribulose 5-phosphate (R03509, EC 5.3.1.24). Catalysed by phosphoribosylanthranilate isomerase: CW736_07075.
4. 1-(2-Carboxyphenylamino)-1-deoxy-D-ribulose 5-phosphate <=> Indoleglycerol phosphate. 1-(2-Carboxyphenylamino)-1-deoxy-D-ribulose 5-phosphate <=> Indoleglycerol phosphate + CO2 + H2O (R03508, EC 4.1.1.48). Catalysed by indole-3-glycerol phosphate synthase: CW736_07080.
5. Indoleglycerol phosphate <=> L-Tryptophan. L-Serine + Indoleglycerol phosphate <=> L-Tryptophan + D-Glyceraldehyde 3-phosphate + H2O (R02722, EC 4.2.1.20). Catalysed by tryptophan synthase alpha chain: CW736_07065; tryptophan synthase beta chain: trpB (CW736_07070).

[Reaction sequence 2 (genes listed for only part of it)]
1. Phosphoenolpyruvate + D-Erythrose 4-phosphate => 2-Dehydro-3-deoxy-D-arabino-heptonate 7-phosphate. Reaction R01826. No gene is listed for this step.
2. 2-Dehydro-3-deoxy-D-arabino-heptonate 7-phosphate => 3-Dehydroquinate. 2-Dehydro-3-deoxy-D-arabino-heptonate 7-phosphate <=> 3-Dehydroquinate + Orthophosphate (R03083, EC 4.2.3.4). Catalysed by 3-dehydroquinate synthase: aroB (CW736_10560).
3. 3-Dehydroquinate <=> 3-Dehydroshikimate. 3-Dehydroquinate <=> 3-Dehydroshikimate + H2O (R03084, EC 4.2.1.10). Catalysed by 3-dehydroquinate dehydratase II: aroQ (CW736_01065).
4. 3-Dehydroshikimate <=> Shikimate. Reaction R02413. No gene is listed for this step.
5. Shikimate => Shikimate 3-phosphate. ATP + Shikimate <=> ADP + Shikimate 3-phosphate (R02412, EC 2.7.1.71). Catalysed by shikimate kinase: CW736_08225.
6. Shikimate 3-phosphate <=> 5-O-(1-Carboxyvinyl)-3-phosphoshikimate. Phosphoenolpyruvate + Shikimate 3-phosphate <=> Orthophosphate + 5-O-(1-Carboxyvinyl)-3-phosphoshikimate (R03460, EC 2.5.1.19). Catalysed by 3-phosphoshikimate 1-carboxyvinyltransferase: CW736_02505.
7. 5-O-(1-Carboxyvinyl)-3-phosphoshikimate => Chorismate. 5-O-(1-Carboxyvinyl)-3-phosphoshikimate <=> Chorismate + Orthophosphate (R01714, EC 4.2.3.5). Catalysed by chorismate synthase: CW736_10375.

[Reaction sequence 3]
1. Chorismate <=> Prephenate (R01715, EC 5.4.99.5). Catalysed by chorismate mutase: CW736_02540.
2. Prephenate => Phenylpyruvate. Prephenate <=> Phenylpyruvate + H2O + CO2 (R01373, EC 4.2.1.51). Catalysed by prephenate dehydratase: CW736_02555.
3. Phenylpyruvate <=> L-Phenylalanine. L-Phenylalanine + 2-Oxoglutarate <=> Phenylpyruvate + L-Glutamate (R00694, EC 2.6.1.1, 2.6.1.9). Catalysed by aspartate aminotransferase: CW736_06420, CW736_07170; histidinol-phosphate aminotransferase: CW736_07050.

[Reaction sequence 4]
1. Chorismate <=> Prephenate. Reaction R01715 (CW736_02540), as in step 1 of reaction sequence 3.
2. Prephenate <=> 3-(4-Hydroxyphenyl)pyruvate. Prephenate + NAD+ <=> 3-(4-Hydroxyphenyl)pyruvate + CO2 + NADH + H+ (R01728, EC 1.3.1.12). Catalysed by prephenate dehydrogenase: CW736_02545.
3. 3-(4-Hydroxyphenyl)pyruvate <=> L-Tyrosine. L-Tyrosine + 2-Oxoglutarate <=> 3-(4-Hydroxyphenyl)pyruvate + L-Glutamate (R00734, EC 2.6.1.1, 2.6.1.9). Catalysed by aspartate aminotransferase: CW736_06420, CW736_07170; histidinol-phosphate aminotransferase: CW736_07050.

[Further reactions]
* L-Arogenate => L-Phenylalanine. L-Arogenate <=> L-Phenylalanine + H2O + CO2 (R00691, EC 4.2.1.51). Catalysed by prephenate dehydratase: CW736_02555.
* Indoleglycerol phosphate <=> Indole. Indoleglycerol phosphate <=> Indole + D-Glyceraldehyde 3-phosphate (R02340, EC 4.2.1.20). Catalysed by tryptophan synthase alpha chain: CW736_07065; tryptophan synthase beta chain: trpB.
* Indole => L-Tryptophan. L-Serine + Indole <=> L-Tryptophan + H2O (R00674, EC 4.2.1.20). Catalysed by tryptophan synthase alpha chain: CW736_07065; tryptophan synthase beta chain: trpB.
* L-Phenylalanine => L-Tyrosine. Tetrahydrobiopterin + L-Phenylalanine + Oxygen <=> Dihydrobiopterin + L-Tyrosine + H2O (R01795, EC 1.14.16.1). Catalysed by phenylalanine-4-hydroxylase: CW736_06995.

Name of this pathway: Phenylalanine, tyrosine and tryptophan biosynthesis - Nonlabens sp. MB-3u-79
KEGG pathway nob00400
Class: Metabolism > Amino acid metabolism

[Modules complete in this genome]
* Tryptophan biosynthesis, chorismate => tryptophan (M00023)
